Regulon: Bostr.18351s0307 targets
Species: Boechera stricta
Database: PlantRegMap
Method: promoter scan with the factor's binding motif, no further support

Genes with the motif in their promoter (517):
Bostr.26959s0442, Bostr.13208s0035, Bostr.2392s0002, Bostr.2128s0009, Bostr.11793s0112, Bostr.19424s0522, Bostr.26959s0129, Bostr.8819s0151, Bostr.25463s0089, Bostr.0597s0112, Bostr.13129s0219, Bostr.13404s0057, Bostr.3877s0025, Bostr.8111s0004, Bostr.15697s0441, Bostr.27895s0101, Bostr.26527s0466, Bostr.7867s0499, Bostr.2570s0217, Bostr.26326s0122, Bostr.25219s0034, Bostr.26833s0533, Bostr.10040s0202, Bostr.25993s0508, Bostr.6251s0064,
Bostr.19424s0523, Bostr.20903s0138, Bostr.27895s0105, Bostr.10273s0402, Bostr.2021s0011, Bostr.7867s0902, Bostr.2647s0002, Bostr.25375s0017, Bostr.7867s0688, Bostr.0568s0417, Bostr.25219s0195, Bostr.2983s0140, Bostr.22252s0212, Bostr.6885s0001, Bostr.2570s0063, Bostr.10089s0032, Bostr.15697s0054, Bostr.19427s0046, Bostr.0697s0073, Bostr.23794s0724, Bostr.29044s0057, Bostr.7128s0135, Bostr.13129s0209, Bostr.12659s0074, Bostr.20903s0195,
Bostr.1460s0162, Bostr.0568s0175, Bostr.1040s0026, Bostr.10689s0058, Bostr.25993s0312, Bostr.7867s0597, Bostr.0568s0307, Bostr.6758s0027, Bostr.4825s0011, Bostr.25570s0010, Bostr.12302s0068, Bostr.26527s0068, Bostr.6758s0077, Bostr.26959s0094, Bostr.29223s0123, Bostr.20129s0407, Bostr.19046s0027, Bostr.9764s0001, Bostr.6864s0204, Bostr.25219s0117, Bostr.23794s0200, Bostr.10040s0189, Bostr.0697s0099, Bostr.15697s0083, Bostr.18351s0112,
Bostr.3640s0093, Bostr.29505s0004, Bostr.2618s0065, Bostr.26675s0175, Bostr.13158s0034, Bostr.26833s0662, Bostr.13129s0368, Bostr.19424s0547, Bostr.29044s0088, Bostr.11793s0059, Bostr.30275s0002, Bostr.1460s0118, Bostr.2983s0006, Bostr.29827s0076, Bostr.7128s0163, Bostr.20129s0522, Bostr.26675s0039, Bostr.9600s0042, Bostr.28625s0146, Bostr.7128s0567, Bostr.7128s0441, Bostr.0556s0723, Bostr.7867s0988, Bostr.0124s0103, Bostr.29938s0004,
Bostr.27895s0155, Bostr.22252s0006, Bostr.24399s0054, Bostr.29827s0187, Bostr.6864s0205, Bostr.10199s0029, Bostr.7200s0149, Bostr.13129s0474, Bostr.13671s0479, Bostr.25219s0081, Bostr.3148s0147, Bostr.7867s0002, Bostr.3640s0164, Bostr.26326s0173, Bostr.28794s0017, Bostr.0124s0039, Bostr.2902s0093, Bostr.10273s0049, Bostr.0124s0098, Bostr.7867s0722, Bostr.25993s0392, Bostr.3359s0151, Bostr.7128s0635, Bostr.26527s0224, Bostr.15697s0335,
Bostr.0568s0176, Bostr.25219s0393, Bostr.23794s0752, Bostr.7128s0562, Bostr.0597s0111, Bostr.1040s0056, Bostr.18473s0189, Bostr.20903s0145, Bostr.23794s0081, Bostr.29044s0106, Bostr.8819s0159, Bostr.2618s0056, Bostr.28625s0211, Bostr.25375s0041, Bostr.7867s1179, Bostr.26417s0001, Bostr.12659s0325, Bostr.15697s0174, Bostr.26675s0090, Bostr.10040s0011, Bostr.25219s0020, Bostr.7867s0027, Bostr.19424s0456, Bostr.10273s0340, Bostr.2570s0166,
Bostr.1460s0047, Bostr.25542s0041, Bostr.7128s0647, Bostr.7128s0120, Bostr.7867s0247, Bostr.0568s0415, Bostr.26675s0419, Bostr.2570s0288, Bostr.0568s0573, Bostr.6864s0082, Bostr.0556s0563, Bostr.7867s0715, Bostr.15774s0036, Bostr.18473s0110, Bostr.7867s0477, Bostr.0556s0411, Bostr.19424s0460, Bostr.18473s0201, Bostr.12659s0171, Bostr.26959s0378, Bostr.25993s0157, Bostr.19424s0826, Bostr.26675s0418, Bostr.25219s0510, Bostr.9600s0045,
Bostr.29827s0154, Bostr.11793s0081, Bostr.13671s0229, Bostr.0568s0040, Bostr.30275s0295, Bostr.13671s0098, Bostr.12722s0037, Bostr.18473s0187, Bostr.18351s0179, Bostr.29514s0062, Bostr.18351s0077, Bostr.7867s0997, Bostr.25993s0476, Bostr.25463s0088, Bostr.7867s0428, Bostr.13129s0010, Bostr.2128s0093, Bostr.11568s0038, Bostr.13671s0301, Bostr.22252s0319, Bostr.13671s0316, Bostr.20129s0208, Bostr.10273s0223, Bostr.13129s0206, Bostr.27895s0171,
Bostr.7903s0043, Bostr.26833s0567, Bostr.25993s0477, Bostr.26833s0107, Bostr.25849s0006, Bostr.1460s0078, Bostr.20505s0103, Bostr.20129s0424, Bostr.12302s0009, Bostr.13671s0407, Bostr.30275s0464, Bostr.24513s0222, Bostr.2128s0113, Bostr.26833s0491, Bostr.0597s0012, Bostr.26833s0700, Bostr.20903s0029, Bostr.27895s0144, Bostr.20903s0146, Bostr.8819s0086, Bostr.5763s0084, Bostr.29246s0008, Bostr.15774s0134, Bostr.2570s0281, Bostr.23794s0422,
Bostr.13129s0384, Bostr.14547s0017, Bostr.3288s0082, Bostr.30275s0301, Bostr.6192s0008, Bostr.2983s0107, Bostr.0597s0036, Bostr.0568s0030, Bostr.7867s0840, Bostr.19424s0097, Bostr.7903s0021, Bostr.20505s0144, Bostr.28625s0040, Bostr.12659s0326, Bostr.0556s0506, Bostr.13671s0385, Bostr.3640s0117, Bostr.5022s0121, Bostr.29827s0142, Bostr.23794s0822, Bostr.27895s0127, Bostr.10040s0268, Bostr.26959s0111, Bostr.28625s0274, Bostr.25219s0511,
Bostr.28243s0019, Bostr.7128s0622, Bostr.14419s0038, Bostr.15654s0011, Bostr.30057s0057, Bostr.30275s0360, Bostr.7867s1174, Bostr.7128s0630, Bostr.10040s0137, Bostr.8819s0015, Bostr.7200s0142, Bostr.23794s0795, Bostr.30275s0136, Bostr.28625s0108, Bostr.20903s0011, Bostr.7867s1308, Bostr.5325s0031, Bostr.26527s0241, Bostr.15774s0166, Bostr.26959s0345, Bostr.26527s0335, Bostr.7867s0996, Bostr.6758s0007, Bostr.20129s0406, Bostr.26959s0291,
Bostr.20505s0063, Bostr.20055s0048, Bostr.25993s0192, Bostr.7867s0125, Bostr.19424s0800, Bostr.10399s0001, Bostr.13129s0196, Bostr.29827s0248, Bostr.19424s0911, Bostr.2902s0131, Bostr.23794s0157, Bostr.20129s0149, Bostr.21302s0001, Bostr.22252s0217, Bostr.22157s0054, Bostr.10273s0250, Bostr.29044s0061, Bostr.17463s0002, Bostr.13158s0040, Bostr.7128s0443, Bostr.7305s0086, Bostr.0568s0013, Bostr.22252s0167, Bostr.2902s0110, Bostr.29827s0077,
Bostr.0697s0060, Bostr.18351s0078, Bostr.11793s0075, Bostr.7903s0162, Bostr.9081s0001, Bostr.20129s0370, Bostr.15697s0027, Bostr.18351s0244, Bostr.25219s0194, Bostr.25219s0241, Bostr.3359s0126, Bostr.26833s0613, Bostr.26326s0098, Bostr.3359s0123, Bostr.19427s0025, Bostr.2902s0013, Bostr.2983s0016, Bostr.0568s0010, Bostr.26527s0288, Bostr.0556s0517, Bostr.10040s0094, Bostr.19424s0589, Bostr.3359s0183, Bostr.7867s1362, Bostr.7128s0436,
Bostr.13671s0068, Bostr.2618s0045, Bostr.12302s0020, Bostr.8705s0007, Bostr.3640s0181, Bostr.26326s0148, Bostr.10040s0058, Bostr.23794s0019, Bostr.12659s0176, Bostr.13158s0039, Bostr.7128s0700, Bostr.7867s0153, Bostr.6864s0263, Bostr.13671s0206, Bostr.20129s0322, Bostr.7128s0002, Bostr.0556s0348, Bostr.0697s0102, Bostr.26527s0012, Bostr.17584s0020, Bostr.13083s0040, Bostr.26959s0009, Bostr.13404s0027, Bostr.20129s0349, Bostr.18473s0121,
Bostr.18351s0101, Bostr.24513s0137, Bostr.7128s0421, Bostr.26833s0750, Bostr.7128s0399, Bostr.19046s0026, Bostr.0556s0112, Bostr.7128s0502, Bostr.2570s0233, Bostr.13129s0440, Bostr.8819s0109, Bostr.18351s0216, Bostr.7128s0654, Bostr.11056s0001, Bostr.11793s0056, Bostr.26675s0113, Bostr.7200s0041, Bostr.18473s0223, Bostr.3053s0005, Bostr.0568s0031, Bostr.0556s0454, Bostr.27991s0068, Bostr.24146s0003, Bostr.18351s0442, Bostr.7867s0043,
Bostr.0556s0516, Bostr.26675s0091, Bostr.15774s0167, Bostr.26959s0427, Bostr.7867s1540, Bostr.20903s0081, Bostr.27991s0036, Bostr.26056s0001, Bostr.15697s0091, Bostr.25849s0002, Bostr.13158s0160, Bostr.18351s0376, Bostr.3148s0206, Bostr.2392s0056, Bostr.20129s0512, Bostr.8169s0012, Bostr.26675s0062, Bostr.29044s0070, Bostr.0568s0011, Bostr.7867s1473, Bostr.24513s0057, Bostr.30275s0021, Bostr.22252s0313, Bostr.26959s0412, Bostr.2570s0282,
Bostr.15697s0354, Bostr.0568s0261, Bostr.10040s0076, Bostr.0597s0006, Bostr.15697s0323, Bostr.7867s0687, Bostr.18473s0101, Bostr.18351s0257, Bostr.17775s0011, Bostr.13129s0270, Bostr.13158s0311, Bostr.8819s0027, Bostr.26675s0133, Bostr.9638s0113, Bostr.23794s0478, Bostr.3359s0148, Bostr.20505s0113, Bostr.0124s0184, Bostr.7867s0578, Bostr.10689s0098, Bostr.15697s0060, Bostr.2128s0043, Bostr.10040s0250, Bostr.3288s0068, Bostr.18473s0388,
Bostr.20129s0137, Bostr.25219s0452, Bostr.9345s0038, Bostr.18351s0429, Bostr.15654s0015, Bostr.7867s0577, Bostr.7867s0390, Bostr.21554s0004, Bostr.23794s0024, Bostr.26675s0055, Bostr.20903s0101, Bostr.2902s0042, Bostr.25542s0033, Bostr.27895s0157, Bostr.15697s0175, Bostr.0568s0039, Bostr.15697s0210, Bostr.3288s0069, Bostr.18473s0298, Bostr.7867s1347, Bostr.9638s0109, Bostr.25993s0042, Bostr.18473s0119, Bostr.13671s0346, Bostr.7200s0010,
Bostr.22252s0206, Bostr.7305s0055, Bostr.13158s0036, Bostr.15374s0007, Bostr.26833s0207, Bostr.19424s0646, Bostr.24513s0167, Bostr.26675s0325, Bostr.22157s0079, Bostr.7867s0023, Bostr.10064s0056, Bostr.20505s0163, Bostr.0597s0013, Bostr.7200s0171, Bostr.0556s0070, Bostr.22252s0339, Bostr.23794s0442, Bostr.3288s0034, Bostr.20910s0007, Bostr.7867s0946, Bostr.13158s0011, Bostr.8169s0054, Bostr.8169s0056, Bostr.19424s0478, Bostr.7128s0358,
Bostr.9638s0115, Bostr.6864s0095, Bostr.10040s0042, Bostr.0124s0122, Bostr.13671s0312, Bostr.2983s0175, Bostr.13158s0291, Bostr.2128s0166, Bostr.25219s0509, Bostr.18351s0027, Bostr.3877s0026, Bostr.26527s0194, Bostr.29044s0051, Bostr.0556s0591, Bostr.30275s0196, Bostr.29044s0054, Bostr.15697s0342, Bostr.0568s0281, Bostr.20129s0498, Bostr.13671s0380, Bostr.10273s0249, Bostr.26833s0035, Bostr.25463s0146, Bostr.11793s0003, Bostr.26326s0053,
Bostr.25219s0342, Bostr.12302s0148, Bostr.19424s0057, Bostr.20129s0301, Bostr.26527s0139, Bostr.10064s0061, Bostr.29827s0295, Bostr.15697s0365, Bostr.8169s0053, Bostr.7867s0022, Bostr.0556s0101, Bostr.25219s0035, Bostr.25993s0274, Bostr.3279s0017, Bostr.0556s0633, Bostr.2021s0013, Bostr.7867s0947
